Path2Models BMID000000140986: Thiamine metabolism
Organism: Caulobacter sp. (strain K31)
11 reactions and 14 genes.
The model assigns no subsystems; reactions are grouped by the KEGG pathway of their KEGG reaction, so a group may be only a fragment of its pathway. Arrows are two-way because the pipeline did not curate directions.

1. glycine oxidase, EC 1.4.3.19
   2-iminoacetate <-> glycine  (intracellular)
   Genes: Caul_3577

2. L-cysteine:[ThiI] sulfurtransferase, EC 2.8.1.7
   L-cysteine zwitterion + [Enzyme]-cysteine <-> L-alanine zwitterion + [Enzyme]-S-sulfanylcysteine  (intracellular)
   Genes: Caul_2587 or Caul_2593

3. ATP:4-amino-2-methyl-5-phosphomethylpyrimidine phosphotransferase, EC 2.7.4.7
   2-Methyl-4-amino-5-hydroxymethylpyrimidine diphosphate + ADP <-> ATP + 4-amino-2-methyl-5-phosphonatomethylpyrimidine(2-)  (intracellular)
   Genes: Caul_4475 or MetaCyc_GH0Y_4526_MONOMER

4. ATP:4-amino-5-hydroxymethyl-2-methylpyrimidine 5-phosphotransferase, EC 2.7.1.49
   H(+) + ADP + 4-amino-2-methyl-5-phosphonatomethylpyrimidine(2-) <-> ATP + 4-amino-5-hydroxymethyl-2-methylpyrimidine  (intracellular)
   Genes: Caul_4475 or MetaCyc_GH0Y_4526_MONOMER

5. R03472
   4-amino-5-hydroxymethyl-2-methylpyrimidine <-> 5-amino-1-(5-phosphonato-D-ribosyl)imidazol-3-ium  (intracellular)
   Genes: Caul_3175

6. 2-methyl-4-amino-5-hydroxymethylpyrimidine-diphosphate:4-methyl-5-(2-phosphoethyl)-thiazole 2-methyl-4-aminopyridine-5-methenyltransferase, EC 2.5.1.3
   H(+) + 2-Methyl-4-amino-5-hydroxymethylpyrimidine diphosphate + 4-methyl-5-(2-phosphonatooxyethyl)thiazole(2-) <-> diphosphate(3-) + thiamine(1+) monophosphate(2-)  (intracellular)
   Genes: Caul_0750 or Caul_5033 or MetaCyc_GH0Y_5087_MONOMER or MetaCyc_GH0Y_751_MONOMER

7. ATP:thiamin-phosphate phosphotransferase, EC 2.7.4.16
   ATP + thiamine(1+) monophosphate(2-) <-> ADP + Thiamine diphosphate  (intracellular)
   Genes: Caul_3043 or MetaCyc_GH0Y_3070_MONOMER

8. Thiamin diphosphate phosphohydrolase, EC 3.6.1.15
   H2O + Thiamine diphosphate <-> H(+) + thiamine(1+) monophosphate(2-) + phosphate  (intracellular)
   Genes: Caul_3043

9. 1-Deoxy-D-xylulose-5-phosphate pyruvate-lyase (carboxylating), EC 2.2.1.7
   H(+) + pyruvate + D-glyceraldehyde 3-phosphate <-> CO(2) + 1-deoxy-D-xylulose 5-phosphate(2-)  (intracellular)
   Genes: Caul_3314 or MetaCyc_GH0Y_3345_MONOMER

10. 2-(2-carboxy-4-methylthiazol-5-yl)ethyl phosphate isomerase, EC 5.3.99.10
   2-(2-carboxy-4-methylthiazol-5-yl)ethyl phosphate <-> (R,Z)- 2-(2-carboxy-4-methylthiazol-5(2H)-ylidene)ethyl phosphate  (intracellular)

11. ATP:4-methyl-5-(2-hydroxyethyl)-thiazole 2-phosphotransferase, EC 2.7.1.50
   H(+) + ADP + 4-methyl-5-(2-phosphonatooxyethyl)thiazole(2-) <-> ATP + 5-(2-hydroxyethyl)-4-methylthiazole  (intracellular)
   Genes: MetaCyc_GH0Y_751_MONOMER

Genes: Caul_3043, MetaCyc_GH0Y_3070_MONOMER, Caul_3577, Caul_2587, Caul_2593, Caul_3175, Caul_4475, MetaCyc_GH0Y_4526_MONOMER, Caul_0750, Caul_5033, MetaCyc_GH0Y_5087_MONOMER, MetaCyc_GH0Y_751_MONOMER, Caul_3314, MetaCyc_GH0Y_3345_MONOMER